Glutamate metabolism in Bifidobacterium minimum LMG 11592
Subsystem of EMBL GEMs Bifidobacterium minimum LMG 11592, a genome-scale metabolic model of Bifidobacterium minimum LMG 11592. It holds 3 reactions and 3 genes.
The model file names no subsystems; reactions are grouped by the subsystem or pathway that their identifiers have in BiGG, VMH, KEGG or MetaCyc, so a group may be only a fragment of its pathway.

1. Glutamate dehydrogenase  NAD, EC 1.4.1.4
   L-Glutamate + H2O + NAD+ -> 2-Oxoglutarate + H+ + NADH + Ammonium  (cytosol)
   Genes: WP_026647470.1

2. Glutamate dehydrogenase (NADP), EC 1.4.1.4
   L-Glutamate + H2O + NADP+ <-> 2-Oxoglutarate + H+ + NADPH + Ammonium  (cytosol)
   Genes: WP_026647470.1

3. Glutamate synthase (NADPH), EC 1.4.1.13
   2-Oxoglutarate + L-Glutamine + H+ + NADPH -> 2 L-Glutamate + NADP+  (cytosol)
   Genes: WP_022860707.1 and WP_026647350.1